# Xylene degradation - Bacillus nitratireducens
KEGG pathway bnt00622
Organism: Bacillus nitratireducens (Prokaryotes > Bacteria > Bacilli > Bacillus)
The steps and any description are KEGG's general ones. This genome's genes are matched to them by orthology.
Class: Metabolism > Xenobiotics biodegradation and metabolism

Reactions:
2-Hydroxy-2,4-pentadienoate => 4-Hydroxy-2-oxopentanoate. 2-Hydroxy-2,4-pentadienoate + H2O <=> 4-Hydroxy-2-oxopentanoate (R02601, EC 4.2.1.80). Catalysed by 2-keto-4-pentenoate hydratase: GSN03_10140.
4-Hydroxy-2-oxopentanoate => Pyruvate + Acetaldehyde. Acetaldehyde + Pyruvate <=> 4-Hydroxy-2-oxopentanoate (R00750, EC 4.1.3.39). Catalysed by 4-hydroxy 2-oxovalerate aldolase: dmpG (GSN03_10150).
Acetaldehyde <=> Acetyl-CoA. Acetaldehyde + CoA + NAD+ <=> Acetyl-CoA + NADH + H+ (R00228, EC 1.2.1.10). Catalysed by acetaldehyde dehydrogenase: GSN03_10145.
4-Methylcatechol => 2-Hydroxy-5-methyl-cis,cis-muconic semialdehyde. 4-Methylcatechol + Oxygen <=> 2-Hydroxy-5-methyl-cis,cis-muconic semialdehyde (R05295, EC 1.13.11.2). Catalysed by catechol 2,3-dioxygenase: GSN03_16700, GSN03_20740.
2-Hydroxy-5-methyl-cis,cis-muconic semialdehyde => 2-Hydroxy-5-methyl-cis,cis-muconate. 2-Hydroxy-5-methyl-cis,cis-muconic semialdehyde + NAD+ + H2O <=> 2-Hydroxy-5-methyl-cis,cis-muconate + NADH + H+ (R05353, EC 1.2.1.85). Catalysed by aminomuconate-semialdehyde/2-hydroxymuconate-6-semialdehyde dehydrogenase: GSN03_10135.
2-Hydroxy-5-methyl-cis,cis-muconate <=> 2-Oxo-5-methyl-cis-muconate (R05389, EC 5.3.2.6). Catalysed by 4-oxalocrotonate tautomerase: GSN03_10160, GSN03_25760.
2-Oxo-5-methyl-cis-muconate => 2-Hydroxy-cis-hex-2,4-dienoate. 2-Oxo-5-methyl-cis-muconate <=> 2-Hydroxy-cis-hex-2,4-dienoate + CO2 (R05374, EC 4.1.1.77). Catalysed by 2-oxo-3-hexenedioate decarboxylase: GSN03_10155.
2,3-Dihydroxytoluene => 2-Hydroxy-6-keto-2,4-heptadienoate. 2,3-Dihydroxytoluene + Oxygen <=> 2-Hydroxy-6-keto-2,4-heptadienoate (R04089, EC 1.13.11.2). Catalysed by catechol 2,3-dioxygenase: GSN03_16700, GSN03_20740.

Modules complete in this genome:
Catechol meta-cleavage, catechol => acetyl-CoA / 4-methylcatechol => propanoyl-CoA (M00569)
